# Pancreatic cancer - Theropithecus gelada (gelada)
KEGG pathway tge05212
Organism: Theropithecus gelada (gelada) (Eukaryotes > Animals > Mammals > Primates)
The steps and any description are KEGG's general ones. This genome's genes are matched to them by orthology.
Class: Human Diseases > Cancer: specific types

Infiltrating ductal adenocarcinoma is the most common malignancy of the pancreas. When most investigators use the term 'pancreatic cancer' they are referring to pancreatic ductal adenocarcinoma (PDA). Normal duct epithelium progresses to infiltrating cancer through a series of histologically defined precursors (PanINs). The overexpression of HER-2/neu and activating point mutations in the K-ras gene occur early, inactivation of the p16 gene at an intermediate stage, and the inactivation of p53, SMAD4, and BRCA2 occur relatively late. Activated K-ras engages multiple effector pathways. Although EGF receptors are conventionally regarded as upstream activators of RAS proteins, they can also act as RAS signal transducers via RAS-induced autocrine activation of the EGFR family ligands. Moreover, PDA shows extensive genomic instability and aneuploidy. Telomere attrition and mutations in p53 and BRCA2 are likely to contribute to these phenotypes. Inactivation of the SMAD4 tumour suppressor gene leads to loss of the inhibitory influence of the transforming growth factor-beta signalling pathway.

## Interactions and regulation (reference wiring, genes placed by orthology)
- KRAS activates PIK3CA group (PIK3CA, PIK3CB, PIK3CD, PIK3R2, PIK3R3, PIK3R1), BRAF/RAF1/ARAF and RALGDS group (RALGDS, 112632401 [RALGDS], 112632635 [RALGDS], 112632636 [RALGDS], 112632868 [RALGDS], 112632869 [RALGDS]).
- BRAF/RAF1/ARAF activates MAP2K1 by phosphorylation.
- MAP2K1 activates MAPK3/MAPK1 and MAPK10/MAPK9/MAPK8 by phosphorylation.
- RALGDS group activates RALA/RALB/112617149 [RALB].
- RALA/RALB/112617149 [RALB] activates RALBP1 and PLD2/PLD1.
- PLD2/PLD1 activates Phosphatidate.
- RALBP1 inhibits RAC1 group (RAC1, CDC42, RAC2, RAC3).
- Phosphatidylinositol-3,4,5-trisphosphate activates PIK3CA group, ARHGEF6 and AKT3/AKT2/AKT1.
- ARHGEF6 activates RAC1/RAC2/RAC3.
- RAC1/RAC2/RAC3 activates NFKB1/RELA.
- AKT3/AKT2/AKT1 activates CHUK group (CHUK, IKBKB, IKBKG, 112616847 [IKBKG]) by phosphorylation.
- AKT3/AKT2/AKT1 inhibits BAD and CASP9 by phosphorylation.
- BAD inhibits BCL2L1.
- CHUK group activates NFKB1/RELA.
- TGFA activates EGFR.
- EGFR binds ERBB2.
- EGF activates EGFR.
- The complex of ERBB2 + EGFR activates JAK1.
- The complex of ERBB2 + EGFR acts indirectly on PIK3CA group.
- PIK3CA group activates Phosphatidylinositol-3,4,5-trisphosphate.
- AKT3/AKT2/AKT1 activates BCL2L1.
- AKT3/AKT2/AKT1 acts indirectly on NFKB1/RELA.
- AKT3/AKT2/AKT1 activates MTOR by phosphorylation.
- MTOR activates RPS6KB2/RPS6KB1.
- NFKB1/RELA induces expression of VEGFA.
- JAK1 activates STAT3 and STAT1 by phosphorylation.
- STAT1 induces expression of VEGFA.
- STAT3 induces expression of VEGFA.
- CDKN2A/112607790 [CDKN2A] dissociates from CDK4/CDK6 (missing interaction).
- CDK4/CDK6 binds CCND1.
- TP53 has lost its interaction with CDKN1A, GADD45G/GADD45A/GADD45B, BAX, BAK1, DDB2 and POLK.
- The complex of CDK4/CDK6 + CCND1 phosphorylates RB1.
- RB1 dissociates from E2F1/E2F2/E2F3.
- TGFB1/TGFB2/TGFB3 activates the complex of TGFBR1 + TGFBR2.
- The complex of TGFBR1 + TGFBR2 activates SMAD2/SMAD3 by phosphorylation.
- SMAD2/SMAD3 binds SMAD4.
- TGFBR1 binds TGFBR2.
- BRCA2 binds RAD51.

## Genes
- PIK3CA (112618874): phosphatidylinositol 4,5-bisphosphate 3-kinase catalytic subunit alpha isoform [K00922; EC 2.7.1.153]
- PIK3CB (112619294): phosphatidylinositol 4,5-bisphosphate 3-kinase catalytic subunit beta isoform [K00922; EC 2.7.1.153]
- PIK3CD (112634042): phosphatidylinositol 4,5-bisphosphate 3-kinase catalytic subunit delta isoform [K00922; EC 2.7.1.153]
- PLD2 (112610028): phospholipase D2 isoform X1 [K01115; EC 3.1.4.4]
- PLD1 (112619557): phospholipase D1 [K01115; EC 3.1.4.4]
- CDK4 (112634055): cyclin-dependent kinase 4 isoform X1 [K02089; EC 2.7.11.22]
- CDK6 (112620347): cyclin-dependent kinase 6 [K02091; EC 2.7.11.22]
- BAD (112606473): bcl2-associated agonist of cell death isoform X1 [K02158]
- BAX (112613606): apoptosis regulator BAX isoform X1 [K02159]
- NFKB1 (112624752): nuclear factor NF-kappa-B p105 subunit isoform X1 [K02580]
- PIK3R2 (112612001): phosphatidylinositol 3-kinase regulatory subunit beta isoform X1 [K02649]
- PIK3R3 (112614522): phosphatidylinositol 3-kinase regulatory subunit gamma isoform X1 [K02649]
- PIK3R1 (112625914): phosphatidylinositol 3-kinase regulatory subunit alpha isoform X1 [K02649]
- POLK (112625894): DNA polymerase kappa [K03511; EC 2.7.7.7]
- EGF (112624610): pro-epidermal growth factor isoform X1 [K04357]
- EGFR (112620091): epidermal growth factor receptor isoform X1 [K04361; EC 2.7.10.1]
- BRAF (112620354): serine/threonine-protein kinase B-raf [K04365; EC 2.7.11.1]
- RAF1 (112619721): RAF proto-oncogene serine/threonine-protein kinase isoform X1 [K04366; EC 2.7.11.1]
- MAP2K1 (112627624): dual specificity mitogen-activated protein kinase kinase 1 isoform X1 [K04368; EC 2.7.12.2]
- MAPK3 (112614214): mitogen-activated protein kinase 3 isoform X1 [K04371; EC 2.7.11.24]
- MAPK1 (112632792): mitogen-activated protein kinase 1 isoform X1 [K04371; EC 2.7.11.24]
- TGFBR2 (112618545): TGF-beta receptor type-2 isoform X1 [K04388; EC 2.7.11.30]
- RAC1 (112620191): ras-related C3 botulinum toxin substrate 1 isoform X1 [K04392]
- CDC42 (112627433): cell division control protein 42 homolog isoform X1 [K04393]
- CASP9 (112628633): caspase-9 isoform X1 [K04399; EC 3.4.22.62]
- GADD45G (112608708): growth arrest and DNA damage-inducible protein GADD45 gamma [K04402]
- GADD45A (112611273): growth arrest and DNA damage-inducible protein GADD45 alpha isoform X1 [K04402]
- GADD45B (112612483): growth arrest and DNA damage-inducible protein GADD45 beta isoform X1 [K04402]
- MAPK10 (112624632): mitogen-activated protein kinase 10 isoform X1 [K04440; EC 2.7.11.24]
- MAPK9 (112626308): mitogen-activated protein kinase 9 isoform X1 [K04440; EC 2.7.11.24]
- MAPK8 (112631631): mitogen-activated protein kinase 8 isoform X1 [K04440; EC 2.7.11.24]
- TP53 (112610199): cellular tumor antigen p53 isoform X1 [K04451]
- AKT3 (112609286): RAC-gamma serine/threonine-protein kinase isoform X1 [K04456; EC 2.7.11.1]
- AKT2 (112612288): RAC-beta serine/threonine-protein kinase isoform X1 [K04456; EC 2.7.11.1]
- AKT1 (112629473): RAC-alpha serine/threonine-protein kinase isoform X1 [K04456; EC 2.7.11.1]
- CHUK (112632013): inhibitor of nuclear factor kappa-B kinase subunit alpha isoform X1 [K04467; EC 2.7.11.10]
- RAD51 (112627468): DNA repair protein RAD51 homolog 1 isoform X1 [K04482]
- SMAD2 (112611391): mothers against decapentaplegic homolog 2 isoform X1 [K04500]
- SMAD4 (112611379): mothers against decapentaplegic homolog 4 isoform X1 [K04501]
- CCND1 (112605640): G1/S-specific cyclin-D1 isoform X1 [K04503]
- BCL2L1 (112632856): bcl-2-like protein 1 isoform X1 [K04570]
- TGFBR1 (112608164): TGF-beta receptor type-1 isoform X1 [K04674; EC 2.7.11.30]
- RPS6KB2 (112607060): ribosomal protein S6 kinase beta-2 isoform X1 [K04688; EC 2.7.11.1]
- RPS6KB1 (112609664): ribosomal protein S6 kinase beta-1 isoform X1 [K04688; EC 2.7.11.1]
- STAT3 (112608953): signal transducer and activator of transcription 3 isoform X1 [K04692]
- RELA (112605794): transcription factor p65 isoform X1 [K04735]
- ERBB2 (112608971): receptor tyrosine-protein kinase erbB-2 [K05083; EC 2.7.10.1]
- VEGFA (112622794): vascular endothelial growth factor A isoform X1 [K05448]
- ARHGEF6 (112615492): Rho guanine nucleotide exchange factor 6 [K05729]
- RB1 (112610754): retinoblastoma-associated protein [K06618]
- E2F3 (112623737): transcription factor E2F3 isoform X1 [K06620]
- CDKN2A (112607787): cyclin-dependent kinase inhibitor 2A [K06621]
- 112607790: cyclin-dependent kinase inhibitor 2A [K06621]
- CDKN1A (112623750): cyclin-dependent kinase inhibitor 1 isoform X1 [K06625]
- MTOR (112623568): serine/threonine-protein kinase mTOR [K07203; EC 2.7.11.1]
- IKBKB (112629970): inhibitor of nuclear factor kappa-B kinase subunit beta isoform X1 [K07209; EC 2.7.11.10]
- IKBKG (112616513): NF-kappa-B essential modulator isoform X1 [K07210]
- 112616847: NF-kappa-B essential modulator-like [K07210]
- KRAS (112634105): GTPase KRas isoform X1 [K07827]
- RALA (112620933): ras-related protein Ral-A [K07834]
- RALB (112617110): Ras-related protein Ral-B [K07835]
- 112617149: Ras-related protein Ral-B [K07835]
- RAC2 (112633210): ras-related C3 botulinum toxin substrate 2 [K07860]
- RAC3 (112609500): ras-related C3 botulinum toxin substrate 3 isoform X1 [K07861]
- RALGDS (112607916): ral guanine nucleotide dissociation stimulator isoform X1 [K08732]
- 112632401: ral guanine nucleotide dissociation stimulator [K08732]
- 112632635: ral guanine nucleotide dissociation stimulator [K08732]
- 112632636: ral guanine nucleotide dissociation stimulator [K08732]
- 112632868: ral guanine nucleotide dissociation stimulator [K08732]
- 112632869: ral guanine nucleotide dissociation stimulator [K08732]
- RALBP1 (112611499): ralA-binding protein 1 [K08773]
- TGFA (112604653): protransforming growth factor alpha isoform X1 [K08774]
- BRCA2 (112610610): breast cancer type 2 susceptibility protein [K08775]
- ARAF (112616121): serine/threonine-protein kinase A-Raf [K08845; EC 2.7.11.1]
- E2F2 (112629771): transcription factor E2F2 [K09389]
- DDB2 (112606094): DNA damage-binding protein 2 isoform X1 [K10140]
- JAK1 (112620491): tyrosine-protein kinase JAK1 isoform X1 [K11217; EC 2.7.10.2]
- STAT1 (112635950): signal transducer and activator of transcription 1-alpha/beta isoform X1 [K11220]
- TGFB1 (112612158): transforming growth factor beta-1 isoform X1 [K13375]
- TGFB2 (112636300): transforming growth factor beta-2 isoform X1 [K13376]
- TGFB3 (112629301): transforming growth factor beta-3 [K13377]
- BAK1 (112622824): bcl-2 homologous antagonist/killer isoform X1 [K14021]
- E2F1 (112632890): transcription factor E2F1 [K17454]
- SMAD3 (112628064): mothers against decapentaplegic homolog 3 isoform X1 [K23605]
